A KEGG organism pathway
Organism: Dolichospermum flos-aquae (Prokaryotes > Bacteria > Cyanobacteriota > Dolichospermum)
Projected from a reference pathway through KEGG orthologs, so not all of it need apply to this organism.

Reactions:
Acetyl phosphate <=> Acetate. ATP + Acetate <=> ADP + Acetyl phosphate (R00315, EC 2.7.2.1). Catalysed by acetate kinase: HGD76_11785.
L-Alanine <=> Pyruvate. L-Alanine + NAD+ + H2O <=> Pyruvate + Ammonia + NADH + H+ (R00396, EC 1.4.1.1). Catalysed by alanine dehydrogenase: ald (HGD76_14490).

The pathway described above: Taurine and hypotaurine metabolism - Dolichospermum flos-aquae
KEGG pathway dfs00430
Class: Metabolism > Metabolism of other amino acids
